Protein processing in endoplasmic reticulum - Quercus lobata (valley oak)
KEGG pathway qlo04141
Organism: Quercus lobata (valley oak) (Eukaryotes > Plants > Eudicots > Beech family)
Projected from a reference pathway through KEGG orthologs, so not all of it need apply to this organism.
Only part of this genome's gene assignments is listed here.
Class: Genetic Information Processing > Folding, sorting and degradation

The endoplasmic reticulum (ER) is a subcellular organelle where proteins are folded with the help of lumenal chaperones. Newly synthesized peptides enter the ER via the sec61 pore and are glycosylated. Correctly folded proteins are packaged into transport vesicles that shuttle them to the Golgi complex. Misfolded proteins are retained within the ER lumen in complex with molecular chaperones. Proteins that are terminally misfolded bind to BiP and are directed toward degradation through the proteasome in a process called ER-associated degradation (ERAD). Accumulation of misfolded proteins in the ER causes ER stress and activates a signaling pathway called the unfolded protein response (UPR). In certain severe situations, however, the protective mechanisms activated by the UPR are not sufficient to restore normal ER function and cells die by apoptosis.

[Interactions and regulation (reference wiring, genes placed by orthology)]
115968735 [SEC13]/115992997 [SEC13]/115987604 [SEC31] binds ERMO2 group (ERMO2, 115984276 [SEC23], 115994045 [SEC23], 115995161 [SEC23], 115981742 [SEC24], 115993966 [SEC24]) and SAR2 group (SAR2, 115978623 [SAR1], 115978947 [SAR1], 115979169 [SAR1], 115979842 [SAR1], 115979843 [SAR1], 115979844 [SAR1], 115979845 [SAR1], 115979846 [SAR1], 115982062 [SAR1], 115982784 [SAR1], 115994359 [SAR1], 115994360 [SAR1]).
PHF1/115968393 [PREB]/115972866 [PREB] activates SAR2 group.
115991559 [ERO1L] activates PDIL5-2 group (PDIL5-2, PDIL1-4, 115959697 [PDIA1], 115964741 [PDIA1], 115991840 [PDIA1], 115957637 [PDIA6], 115971400 [PDIA6], 115978731 [PDIA6]).
PUX2/PUX5/115993007 [NSFL1C] binds 115952848 [VCP] group (115952848 [VCP], 115963681 [VCP], 115980883 [VCP], 115980888 [VCP], 115991207 [VCP]).
115971764 [NPLOC4] binds 115952848 [VCP] group and UFD1/115953721 [UFD1]/115986626 [UFD1].

[Genes]
115982239: mannosyl-oligosaccharide glucosidase GCS1-like [K01228; EC 3.2.1.106]
MNS1 (115955357): mannosyl-oligosaccharide 1,2-alpha-mannosidase MNS1-like [K01230; EC 3.2.1.113]
115991322: mannosyl-oligosaccharide 1,2-alpha-mannosidase MNS1-like [K01230; EC 3.2.1.113]
PNG1 (115980039): peptide-N(4)-(N-acetyl-beta- glucosaminyl)asparagine amidase [K01456; EC 3.5.1.52]
115950295: SKP1-like protein 1B [K03094]
115957086: SKP1-like protein 1A [K03094]
115963087: SKP1-like protein 1A isoform X1 [K03094]
115967085: SKP1-like protein 1B [K03094]
115967764: SKP1-like protein 1A [K03094]
115968378: SKP1-like protein 1B [K03094]
115968830: SKP1-like protein 1B [K03094]
115973470: SKP1-like protein 1 [K03094]
115974533: SKP1-like protein 1B [K03094]
115986059: uncharacterized protein LOC115986059 [K03094]
115986063: SKP1-like protein 1A [K03094]
115986943: SKP1-like protein 20 [K03094]
115987865: SKP1-like protein 1 [K03094]
115988154: SKP1-like protein 4 [K03094]
115988469: SKP1-like protein 1A [K03094]
115952443: probable mediator of RNA polymerase II transcription subunit 37e [K03283]
115952857: probable mediator of RNA polymerase II transcription subunit 37e [K03283]
115954580: heat shock cognate 70 kDa protein-like [K03283]
115955371: heat shock cognate 70 kDa protein-like [K03283]
115955595: probable mediator of RNA polymerase II transcription subunit 37c [K03283]
115955617: heat shock cognate 70 kDa protein-like [K03283]
115955880: heat shock cognate 70 kDa protein 2 [K03283]
115956006: heat shock cognate 70 kDa protein-like [K03283]
115957266: heat shock cognate 70 kDa protein-like [K03283]
115957458: heat shock cognate 70 kDa protein-like [K03283]
115957507: heat shock cognate 70 kDa protein-like [K03283]
115957751: heat shock cognate 70 kDa protein 2-like [K03283]
115957752: heat shock cognate 70 kDa protein-like [K03283]
115958032: heat shock cognate 70 kDa protein-like [K03283]
115958045: heat shock cognate 70 kDa protein-like [K03283]
115977277: heat shock 70 kDa protein [K03283]
CPHSC70-1 (115977564): stromal 70 kDa heat shock-related protein, chloroplastic [K03283]
115981901: heat shock cognate 70 kDa protein-like [K03283]
115984127: stromal 70 kDa heat shock-related protein, chloroplastic-like [K03283]
115987279: heat shock cognate 70 kDa protein 2-like [K03283]
115987286: heat shock cognate 70 kDa protein 2-like [K03283]
115987291: heat shock cognate 70 kDa protein 2-like [K03283]
115987312: heat shock cognate 70 kDa protein 2-like isoform X1 [K03283]
115992612: heat shock cognate 70 kDa protein-like [K03283]
115994774: heat shock cognate 70 kDa protein 2-like [K03283]
115994775: heat shock cognate 70 kDa protein 2-like [K03283]
115963929: cullin-1-like isoform X1 [K03347]
CUL1 (115971076): cullin-1 [K03347]
115993970: cullin-1-like isoform X1 [K03347]
115994099: cullin-1-like isoform X1 [K03347]
115994100: cullin-1 [K03347]
RBX1 (115969583): RING-box protein 1a [K03868; EC 2.3.2.32]
115988613: RING-box protein 1A-like [K03868; EC 2.3.2.32]
115957912: heat shock cognate protein 80 [K04079]
115960689: heat shock protein 83-like [K04079]
115960690: heat shock protein 83 [K04079]
115960691: heat shock protein 83-like [K04079]
115969821: heat shock protein 83-like [K04079]
115989348: heat shock cognate protein 80-like [K04079]
115968028: ubiquitin domain-containing protein DSK2b-like [K04523]
115968609: ubiquitin domain-containing protein DSK2b-like [K04523]
115994846: ubiquitin domain-containing protein DSK2b-like isoform X1 [K04523]
115995128: ubiquitin domain-containing protein DSK2b-like isoform X1 [K04523]
115991791: ubiquitin-conjugating enzyme E2 34-like isoform X1 [K04554; EC 2.3.2.23]
115991948: ubiquitin-conjugating enzyme E2 34-like isoform X1 [K04554; EC 2.3.2.23]
RSW3 (115963290): probable glucan 1,3-alpha-glucosidase [K05546; EC 3.2.1.207]
115952454: ubiquitin-conjugating enzyme E2-17 kDa-like [K06689; EC 2.3.2.23]
115955216: ubiquitin-conjugating enzyme E2 11-like [K06689; EC 2.3.2.23]
UBC30 (115955535): ubiquitin-conjugating enzyme E2-17 kDa [K06689; EC 2.3.2.23]
115956245: ubiquitin-conjugating enzyme E2 11-like [K06689; EC 2.3.2.23]
115957613: ubiquitin-conjugating enzyme E2 11-like isoform X1 [K06689; EC 2.3.2.23]
115957966: ubiquitin-conjugating enzyme E2 11-like [K06689; EC 2.3.2.23]
115957976: ubiquitin-conjugating enzyme E2 11-like [K06689; EC 2.3.2.23]
UBC10 (115960138): ubiquitin-conjugating enzyme E2 10 [K06689; EC 2.3.2.23]
115968117: ubiquitin-conjugating enzyme E2 10-like [K06689; EC 2.3.2.23]
115975341: ubiquitin-conjugating enzyme E2-17 kDa-like [K06689; EC 2.3.2.23]
115984398: ubiquitin-conjugating enzyme E2-17 kDa-like [K06689; EC 2.3.2.23]
115984969: ubiquitin-conjugating enzyme E2-17 kDa-like [K06689; EC 2.3.2.23]
115986469: ubiquitin-conjugating enzyme E2-17 kDa [K06689; EC 2.3.2.23]
115987258: ubiquitin-conjugating enzyme E2-17 kDa-like [K06689; EC 2.3.2.23]
STT3B (115963304): dolichyl-diphosphooligosaccharide--protein glycosyltransferase subunit STT3B [K07151; EC 2.4.99.18]
STT3A (115975649): dolichyl-diphosphooligosaccharide--protein glycosyltransferase subunit STT3A [K07151; EC 2.4.99.18]
115962672: protein transport protein Sec61 subunit gamma [K07342]
115976428: protein transport protein Sec61 subunit gamma-like [K07342]
115967669: membrane-bound transcription factor site-2 protease homolog isoform X1 [K07765; EC 3.4.24.85]
SAR2 (115971677): GTP-binding protein SAR1A [K07953; EC 3.6.5.-]
115978623: GTP-binding protein SAR1A-like [K07953; EC 3.6.5.-]
115978947: GTP-binding protein SAR2-like [K07953; EC 3.6.5.-]
115979169: GTP-binding protein SAR1A-like [K07953; EC 3.6.5.-]
115979842: GTP-binding protein SAR1A-like isoform X1 [K07953; EC 3.6.5.-]
115979843: GTP-binding protein SAR2-like isoform X1 [K07953; EC 3.6.5.-]
115979844: GTP-binding protein SAR1A-like [K07953; EC 3.6.5.-]
115979845: GTP-binding protein SAR1A-like [K07953; EC 3.6.5.-]
115979846: GTP-binding protein SAR2-like [K07953; EC 3.6.5.-]
115982062: GTP-binding protein SAR1A-like [K07953; EC 3.6.5.-]
115982784: GTP-binding protein SAR1A-like isoform X1 [K07953; EC 3.6.5.-]
115994359: GTP-binding protein SAR1A-like [K07953; EC 3.6.5.-]
115994360: GTP-binding protein SAR1A [K07953; EC 3.6.5.-]
115965872: calnexin homolog [K08054]
115981999: calnexin homolog 1-like [K08054]
115956589: uncharacterized protein LOC115956589 [K08057]
115960114: calreticulin-3-like isoform X1 [K08057]
115961152: calreticulin-3-like [K08057]
115963686: calreticulin-3-like isoform X1 [K08057]
115980062: calreticulin [K08057]
115991383: calreticulin-3-like [K08057]
PSL4 (115976999): protein kinase C substrate 80K-H [K08288]
S1P (115975594): subtilisin-like protease SBT6.1 isoform X1 [K08653; EC 3.4.21.112]
115974678: serine\/threonine-protein kinase\/endoribonuclease IRE1b-like [K08852; EC 2.7.11.1, 3.1.26.-]
IRE1A (115994507): serine\/threonine-protein kinase\/endoribonuclease IRE1a isoform X1 [K08852; EC 2.7.11.1, 3.1.26.-]
115983359: protein transport protein Sec61 subunit beta [K09481]
115983761: protein transport protein Sec61 subunit beta [K09481]
115984351: heat shock 70 kDa protein 17 [K09486]
HSP89.1 (115956048): LOW QUALITY PROTEIN: heat shock protein 90-6, mitochondrial [K09487]
SHD (115974507): endoplasmin homolog [K09487]
CR88 (115979029): heat shock protein 90-5, chloroplastic [K09487]
115960008: luminal-binding protein 5-like [K09490; EC 5.6.1.10]
115975232: luminal-binding protein 5 [K09490; EC 5.6.1.10]
115979445: mediator of RNA polymerase II transcription subunit 37a-like [K09490; EC 5.6.1.10]
115979954: mediator of RNA polymerase II transcription subunit 37a-like [K09490; EC 5.6.1.10]
115982310: dnaJ protein homolog [K09503]
115984372: dnaJ protein homolog [K09503]
115986492: dnaJ protein homolog [K09503]
ATERDJ3B (115971933): dnaJ protein ERDJ3B [K09517]
115970146: chaperone protein dnaJ 49-like [K09518]
115977054: chaperone protein dnaJ 49-like [K09518]
115995491: chaperone protein dnaJ 49 [K09518]
P58IPK (115953330): dnaJ protein P58IPK homolog [K09523]
115953322: dnaJ protein ERDJ2A-like isoform X1 [K09540]
115967985: dnaJ protein ERDJ2A-like [K09540]
CHIP (115960708): E3 ubiquitin-protein ligase CHIP isoform X1 [K09561; EC 2.3.2.27]
115951173: hsp70 nucleotide exchange factor fes1-like [K09562]
115953867: hsp70 nucleotide exchange factor fes1-like [K09562]
115982532: hsp70 nucleotide exchange factor FES1 [K09562]
115959697: protein disulfide-isomerase-like [K09580; EC 5.3.4.1]
115964741: protein disulfide-isomerase-like [K09580; EC 5.3.4.1]
PDIL5-2 (115975388): protein disulfide-isomerase 5-2 [K09580; EC 5.3.4.1]
PDIL1-4 (115983510): protein disulfide isomerase-like 1-4 [K09580; EC 5.3.4.1]
115991840: protein disulfide isomerase-like 1-6 [K09580; EC 5.3.4.1]
115957637: protein disulfide isomerase-like 2-3 [K09584; EC 5.3.4.1]
115971400: probable protein disulfide-isomerase A6 [K09584; EC 5.3.4.1]
115978731: probable protein disulfide-isomerase A6 [K09584; EC 5.3.4.1]
115963722: ER degradation enhancer, mannosidase alpha-like 1 [K10084]
115994408: ER degradation enhancer, mannosidase alpha-like 2 [K10085]
OS9 (115977148): protein OS-9 [K10088]
115957513: ubiquitin-conjugating enzyme E2 7-like [K10575; EC 2.3.2.23]
115987375: ubiquitin-conjugating enzyme E2 7 [K10575; EC 2.3.2.23]
UBC32 (115950504): ubiquitin-conjugating enzyme E2 32 [K10578; EC 2.3.2.23]
115975569: probable ubiquitin conjugation factor E4 [K10597; EC 2.3.2.27]
115975583: probable ubiquitin conjugation factor E4 [K10597; EC 2.3.2.27]
115960086: ERAD-associated E3 ubiquitin-protein ligase HRD1B-like [K10601; EC 2.3.2.27]
RIN2 (115960163): E3 ubiquitin protein ligase RIN2 isoform X1 [K10636; EC 2.3.2.36]
CER9 (115967707): probable E3 ubiquitin ligase SUD1 isoform X1 [K10661; EC 2.3.2.27]
115950923: E3 ubiquitin-protein ligase RNF185-like [K10666; EC 2.3.2.27]
115953321: uncharacterized protein LOC115953321 [K10666; EC 2.3.2.27]
115957280: E3 ubiquitin-protein ligase RMA1H1-like [K10666; EC 2.3.2.27]
115958330: E3 ubiquitin-protein ligase RMA1H1-like [K10666; EC 2.3.2.27]
115974274: E3 ubiquitin-protein ligase RNF185 [K10666; EC 2.3.2.27]
115991675: E3 ubiquitin-protein ligase RMA1H1-like [K10666; EC 2.3.2.27]
115975816: ubiquitin receptor RAD23c-like [K10839]
115975818: ubiquitin receptor RAD23d-like isoform X1 [K10839]
115991935: ubiquitin receptor RAD23b-like [K10839]
115991559: ERO1-like protein alpha [K10950; EC 1.8.4.-]
115955955: protein transport protein Sec61 subunit alpha-like [K10956]
SCY1 (115977356): preprotein translocase subunit SCY1, chloroplastic [K10956]
115991521: protein transport protein Sec61 subunit alpha-like [K10956]
EBS1 (115977493): UDP-glucose:glycoprotein glucosyltransferase [K11718; EC 2.4.1.-]
115953620: ataxin-3 homolog [K11863; EC 3.4.22.-]
115975402: translocation protein SEC62 [K12275]
HAP6 (115959847): dolichyl-diphosphooligosaccharide---protein glycosyltransferase subunit 2 (ribophorin II) [K12667]
ATDAD1 (115969849): dolichyl-diphosphooligosaccharide---protein glycosyltransferase subunit DAD1/OST2 [K12668]
DGL1 (115968607): dolichyl-diphosphooligosaccharide---protein glycosyltransferase subunit DDOST/WBP1 [K12670]
115968053: translocon-associated protein subunit alpha [K13249]
115976382: translocon-associated protein subunit beta [K13250]
115952848: cell division cycle protein 48 homolog [K13525]
115963681: cell division cycle protein 48 homolog [K13525]
115980883: cell division cycle protein 48 homolog [K13525]
115980888: cell division cycle protein 48 homolog [K13525]
115991207: cell division cycle protein 48 homolog [K13525]
115956091: ubiquitin thioesterase OTU1 [K13719; EC 3.1.2.-]
115960807: derlin-1-like [K13989]
115962212: derlin-1.1-like [K13989]
115949692: 18.1 kDa class I heat shock protein-like [K13993]
115952659: 16.9 kDa class I heat shock protein 3-like [K13993]
115953596: 18.1 kDa class I heat shock protein-like [K13993]
115953759: class I heat shock protein-like [K13993]
115954113: 18.1 kDa class I heat shock protein-like [K13993]
115954553: 18.5 kDa class I heat shock protein-like [K13993]
115954807: 18.1 kDa class I heat shock protein-like [K13993]
115954870: 18.5 kDa class I heat shock protein-like [K13993]
115957842: class I heat shock protein-like [K13993]
115958111: 18.1 kDa class I heat shock protein-like [K13993]
HSP21 (115960954): small heat shock protein, chloroplastic [K13993]
ATHSP22.0 (115962179): 22.0 kDa class IV heat shock protein [K13993]
115965412: 22.7 kDa class IV heat shock protein-like [K13993]
115965701: 15.7 kDa heat shock protein, peroxisomal-like [K13993]
115966936: 17.6 kDa class I heat shock protein 2-like [K13993]
115967767: 17.5 kDa class I heat shock protein-like [K13993]
115967783: 17.5 kDa class I heat shock protein-like [K13993]
115968031: 18.5 kDa class I heat shock protein-like [K13993]
115968818: 17.5 kDa class I heat shock protein-like [K13993]
115968868: 17.5 kDa class I heat shock protein-like [K13993]
115968877: 17.3 kDa class II heat shock protein-like [K13993]
115968920: 17.5 kDa class I heat shock protein-like [K13993]
115969018: 18.2 kDa class I heat shock protein-like [K13993]
115969426: 17.5 kDa class I heat shock protein-like [K13993]
115969427: 17.5 kDa class I heat shock protein-like [K13993]
HSP23.6-MITO (115971695): small heat shock protein, chloroplastic [K13993]
115971696: heat shock 22 kDa protein, mitochondrial-like [K13993]
115974253: class I heat shock protein-like [K13993]
115975209: 18.5 kDa class I heat shock protein-like [K13993]
115975940: 18.2 kDa class I heat shock protein-like [K13993]
115977662: 22.7 kDa class IV heat shock protein-like [K13993]
115978118: 15.7 kDa heat shock protein, peroxisomal-like [K13993]
115978238: 18.5 kDa class I heat shock protein-like [K13993]
115983433: 18.1 kDa class I heat shock protein-like [K13993]
115985745: 18.5 kDa class I heat shock protein-like [K13993]
115985752: 18.5 kDa class I heat shock protein-like [K13993]
115985763: 18.5 kDa class I heat shock protein-like [K13993]
115985772: 18.5 kDa class I heat shock protein-like [K13993]
115985781: 18.5 kDa class I heat shock protein-like [K13993]
115987130: 18.2 kDa class I heat shock protein-like [K13993]
115987757: 17.8 kDa class I heat shock protein-like [K13993]
115989037: 17.4 kDa class III heat shock protein [K13993]
115989376: 26.5 kDa heat shock protein, mitochondrial isoform X1 [K13993]
115992200: 15.4 kDa class V heat shock protein-like [K13993]
115992207: 15.4 kDa class V heat shock protein-like [K13993]
115993014: class I heat shock protein-like [K13993]
115993200: 18.5 kDa class I heat shock protein-like [K13993]
115993360: 18.2 kDa class I heat shock protein-like [K13993]
115993617: 18.2 kDa class I heat shock protein-like [K13993]
115993703: 18.2 kDa class I heat shock protein-like [K13993]
115993874: 18.2 kDa class I heat shock protein-like [K13993]
115993961: 18.2 kDa class I heat shock protein-like [K13993]
115968393: SEC12-like protein 2 [K14003]
115972866: SEC12-like protein 2 [K14003]
PHF1 (115987225): SEC12-like protein 1 [K14003]
115968735: protein transport protein SEC13 homolog B [K14004]
115992997: protein transport protein SEC13 homolog B-like [K14004]
115987604: protein transport protein SEC31 homolog B [K14005]
115984276: protein transport protein SEC23 [K14006]
115994045: protein transport protein SEC23 [K14006]
115995161: protein transport protein SEC23 [K14006]
ERMO2 (115967975): protein transport protein Sec24-like At3g07100 [K14007]
115981742: protein transport protein Sec24-like At4g32640 isoform X1 [K14007]
115993966: protein transport protein Sec24-like At4g32640 [K14007]
PUX2 (115981559): UBX domain-containing protein 6 [K14011]
PUX5 (115957965): plant UBX domain-containing protein 4 [K14012]
115993007: plant UBX domain-containing protein 4-like [K14012]
115971764: nuclear protein localization protein 4 [K14015]
115953721: ubiquitin fusion degradation protein 1 homolog [K14016]
UFD1 (115967868): ubiquitin fusion degradation protein 1 homolog [K14016]
115986626: ubiquitin fusion degradation protein 1 homolog [K14016]
115968207: phospholipase A-2-activating protein [K14018]
115963793: SEL1 protein [K14026]
MNS3 (115988411): mannosyl-oligosaccharide 1,2-alpha-mannosidase MNS3 [K23741; EC 3.2.1.209]
115976214: oligosaccharyltransferase complex subunit OSTC [K26501]
115976109: transmembrane protein 258 [K26502]
115962263: dolichyl-diphosphooligosaccharide--protein glycosyltransferase subunit KCP2 [K28202]
